MapMan bin: protein > assembly and cofactor ligation;tetrapyrrole synthesis > unspecified
Species: Chlamydomonas reinhardtii
Database: MapMan bin assignment (MapMan 3, JGI v5.5)
Parent bin: protein > assembly and cofactor ligation;tetrapyrrole synthesis

Genes assigned to this bin (1):
- CHLRE_12g516350v5 (uncharacterized protein)
